Organism: Halogranum amylolyticum. Proteins placed by automatic annotation (unreviewed entries).

Member: glucuronate isomerase (EC 5.3.1.12). Genes: SAMN04487948_110137 (A0A1H8UDR1), SAMN04487948_12742 (A0A1H8WDP8)
  D-glucuronate = D-fructuronate [RHEA:13049]

Pathway: pentose and glucuronate interconversion (carbohydrate metabolism) in Halogranum amylolyticum.
